One subsystem of AGORA2 Parabacteroides merdae ERR2230111, a genome-scale metabolic model of Parabacteroides merdae ERR2230111, version 2.01: 6 reactions and 5 genes.
Reactions are grouped by the subsystem they have in other AGORA2 strains.

reaction | equation | compartment | EC | gene rule | PMID
Glycolaldehyde dehydrogenase | glycolaldehyde + H2O + NAD+ <-> glycolate + 2 H+ + NADH | cytoplasm | 1.2.1.21 | ERR2230111.contigs.RAST.CDS.286 | -
Glycolate dehydrogenase (NAD) | glyoxylate + H+ + NADH -> glycolate + NAD+ | cytoplasm | 1.1.1.26 | (ERR2230111.contigs.RAST.CDS.4168 or ERR2230111.contigs.RAST.CDS.1007) and (ERR2230111.contigs.RAST.CDS.4168 or ERR2230111.contigs.RAST.CDS.1007) | -
Glycolate Dehydrogenase (NADP) | glyoxylate + H+ + NADPH -> glycolate + NADP+ | cytoplasm | 1.1.1.79 | (ERR2230111.contigs.RAST.CDS.4168 or ERR2230111.contigs.RAST.CDS.1007) and (ERR2230111.contigs.RAST.CDS.4168 or ERR2230111.contigs.RAST.CDS.1007) | -
hydroxypyruvate isomerase | 3-hydroxypyruvate <-> 2-Hydroxy-3-oxopropanoate | cytoplasm | 5.3.1.22 | ERR2230111.contigs.RAST.CDS.4082 | -
lacaldehyde reductase (S-propane-1,2-diol forming) | H+ + (S)-lactaldehyde + NADH <-> (S)-propane-1,2-diol + NAD+ | cytoplasm | 1.1.1.77 | - | -
Phosphoglycolate Phosphatase | 2-phosphonatoglycolate(3-) + H2O -> glycolate + phosphate | cytoplasm | 3.1.3.18 | ERR2230111.contigs.RAST.CDS.646 | -

Genes: ERR2230111.contigs.RAST.CDS.286, ERR2230111.contigs.RAST.CDS.4168, ERR2230111.contigs.RAST.CDS.1007, ERR2230111.contigs.RAST.CDS.4082, ERR2230111.contigs.RAST.CDS.646

Subsystem: Glyoxylate and dicarboxylate metabolism